Target: Alms1
Organism: Mus musculus (translated from human by orthology)
Identifier: A0A1D5RMI8

Regulation collected from pathway and interaction resources:
Atm (Serine-protein kinase ATM) acts on Alms1 [SPIKE; PMID 17525332]
Ar (Androgen receptor) regulates transcription of Alms1 [HTRIdb; PMID 20610535]